A KEGG organism pathway
Organism: Yoonia rhodophyticola (Prokaryotes > Bacteria > Alphaproteobacteria > Yoonia)
Genes are placed on KEGG's reference pathway by orthology. The organism may not use every step.
Only part of this genome's gene assignments is listed here.

Reaction sequence 1 (genes listed for only part of it)
Step 1: 5-Phospho-alpha-D-ribose 1-diphosphate <=> 1-(5-Phospho-D-ribosyl)-ATP. 1-(5-Phospho-D-ribosyl)-ATP + Diphosphate <=> ATP + 5-Phospho-alpha-D-ribose 1-diphosphate (R01071, EC 2.4.2.17). Catalysed by ATP phosphoribosyltransferase: hisG (AABB31_22270).
Step 2: 1-(5-Phospho-D-ribosyl)-ATP => Phosphoribosyl-AMP. 1-(5-Phospho-D-ribosyl)-ATP + H2O <=> Phosphoribosyl-AMP + Diphosphate (R04035, EC 3.6.1.31). Catalysed by phosphoribosyl-ATP pyrophosphohydrolase: AABB31_18220.
Step 3: Phosphoribosyl-AMP => 5-(5-Phospho-D-ribosylaminoformimino)-1-(5-phosphoribosyl)-imidazole-4-carboxamide. Phosphoribosyl-AMP + H2O <=> 5-(5-Phospho-D-ribosylaminoformimino)-1-(5-phosphoribosyl)-imidazole-4-carboxamide (R04037, EC 3.5.4.19). Catalysed by phosphoribosyl-AMP cyclohydrolase: hisI (AABB31_14060).
Step 4: 5-(5-Phospho-D-ribosylaminoformimino)-1-(5-phosphoribosyl)-imidazole-4-carboxamide <=> N-(5'-Phospho-D-1'-ribulosylformimino)-5-amino-1-(5''-phospho-D-ribosyl)-4-imidazolecarboxamide (R04640, EC 5.3.1.16). Catalysed by phosphoribosylformimino-5-aminoimidazole carboxamide ribotide isomerase: hisA (AABB31_18245).
Step 5: N-(5'-Phospho-D-1'-ribulosylformimino)-5-amino-1-(5''-phospho-D-ribosyl)-4-imidazolecarboxamide => D-erythro-1-(Imidazol-4-yl)glycerol 3-phosphate. N-(5'-Phospho-D-1'-ribulosylformimino)-5-amino-1-(5''-phospho-D-ribosyl)-4-imidazolecarboxamide + L-Glutamine <=> D-erythro-1-(Imidazol-4-yl)glycerol 3-phosphate + 1-(5'-Phosphoribosyl)-5-amino-4-imidazolecarboxamide + L-Glutamate (R04558, EC 4.3.2.10). Catalysed by imidazole glycerol-phosphate synthase subunit HisF: hisF (AABB31_18225); imidazole glycerol-phosphate synthase subunit HisH: hisH (AABB31_18260).
Step 6: D-erythro-1-(Imidazol-4-yl)glycerol 3-phosphate => 3-(Imidazol-4-yl)-2-oxopropyl phosphate. D-erythro-1-(Imidazol-4-yl)glycerol 3-phosphate <=> 3-(Imidazol-4-yl)-2-oxopropyl phosphate + H2O (R03457, EC 4.2.1.19). Catalysed by imidazoleglycerol-phosphate dehydratase: hisB (AABB31_18265).
Step 7: 3-(Imidazol-4-yl)-2-oxopropyl phosphate <=> L-Histidinol phosphate. Reaction R03243.
Step 8: L-Histidinol phosphate => L-Histidinol. Reaction R03013.
Step 9: L-Histidinol => L-Histidinal. L-Histidinol + NAD+ <=> L-Histidinal + NADH + H+ (R03012, EC 1.1.1.23). Catalysed by histidinol dehydrogenase: hisD (AABB31_19025).
Step 10: L-Histidinal => L-Histidine. L-Histidinal + H2O + NAD+ <=> L-Histidine + NADH + H+ (R01163, EC 1.1.1.23). Catalysed by histidinol dehydrogenase: hisD.

Further reactions
* L-Glutamate + L-Cysteine => gamma-L-Glutamyl-L-cysteine. ATP + L-Glutamate + L-Cysteine <=> ADP + Orthophosphate + gamma-L-Glutamyl-L-cysteine (R00894, EC 6.3.2.2). Catalysed by glutamate---cysteine ligase: AABB31_07815.

Name of this pathway: Histidine metabolism - Yoonia rhodophyticola
KEGG pathway yrh00340
Class: Metabolism > Amino acid metabolism
